Organism: Zea mays P39
Source: MaizeGDB_E2P2_P39 E2P2 pathway table (computationally predicted pathway/genome database)

Reaction steps:
1. (2E,6E)-farnesyl diphosphate => (-)-exo-α-bergamotene + diphosphate (EC 4.2.3.81)
   enzyme: exo-alpha-bergamotene synthase, encoded by Zm00040ab441970

Genes (1): Zm00040ab441970

This is the pathway bergamotene biosynthesis I

Identifier: PWY-6243
Pathway class: Bergamotene Biosynthesis
Linked pathways: (2E,6E)-farnesyl diphosphate -> trans, trans-farnesyl diphosphate biosynthesis
Expected taxonomic range: Viridiplantae
Expected taxonomic range: Viridiplantae
References: PMID 16418295, 17662687, 17829213

Summary (from the reference record of this pathway):
General Background The term "indirect defense" is used to describe a defense mechanism used by certain plants, in which herbivore damage induces the emission of volatile organic compounds that attract natural enemies of the herbivores [PMID 7753779, 11251117]. One of the plants that employ indirect defense is maize. After herbivory by lepidopteran larvae, maize releases a mixture of volatiles that is highly attractive to females of various parasitic wasp species including the braconid wasp Cotesia marginiventris [PMID 17829213]. The volatile oil mixture is complex, and contains a large number of mono- and sesquiterpenes, lipoxygenase pathway products, and indole. However, herbivore attack on the inbred line B73 induces a group of volatiles that includes only (E)-β-farnesene, (-)-exo-α-bergamotene, and seven additional sesquiterpene hydrocarbons in a fixed relative proportion [PMID 16418295]. Bergamotenes are sesquiterpenoids that are components of volatile oils from a number of plants. They function as insect repellents in some plants, although they may also function as attractants for certain organisms. There are several isomers of bergamotene, including (-)-endo-α-bergamotene, (+)-endo-β-bergamotene, (-)-exo-α-bergamotene and (+)-exo-beta-bergamotene. About This Pathway G-9837, a gene similar to terpene synthases, was isolated from a maize ESTs library [PMID 16418295] and shown to be responsible for the synthesis of the comnpounds in the volatile oil mixture. The gene was introduced into Arabidopsis thaliana for analysis of the mixture of sesquiterpenes produced by it's product, and the recombinant enzyme was shown to utilize (2E,6E)-farnesyl diphosphate and produce mainly (E)-β-farnesene and (-)-exo-α-bergamotene [PMID 16418295]. Another gene encoding a sesquiterpene synthase, G-11317, was cloned from lavender (Lavandula angustifolia) leaves and flowers. The enzyme transformed farnesyl diphosphate mainly to (-)-exo-α-bergamotene (74% of all products), and represented the first reported trans-α-bergamotene synthase [PMID 17662687]. A hexane extract from flowers of Lavandula angustifolia confirmed the presence of (-)-exo-α-bergamotene.
